Pathway: Amino sugar and nucleotide sugar metabolism - Niabella yanshanensis
KEGG pathway nyn00520
Organism: Niabella yanshanensis (Prokaryotes > Bacteria > Bacteroidota > Niabella)
Projected from a reference pathway through KEGG orthologs, so not all of it need apply to this organism.
Class: Metabolism > Carbohydrate metabolism

GDP-Man biosynthesis, Fru-6P => GDP-Man (module M01000, complete in this genome):
1) D-Fructose 6-phosphate <=> D-Mannose 6-phosphate. D-Mannose 6-phosphate <=> D-Fructose 6-phosphate (R00772, EC 5.3.1.8). Catalysed by mannose-6-phosphate isomerase: manA (U0035_17955).
2) D-Mannose 6-phosphate <=> D-Mannose 1-phosphate (R01818, EC 5.4.2.8). Catalysed by phosphomannomutase: glmM (U0035_15920).
3) D-Mannose 1-phosphate <=> GDP-mannose. GTP + D-Mannose 1-phosphate <=> Diphosphate + GDP-mannose (R00885, EC 2.7.7.13). Catalysed by mannose-1-phosphate guanylyltransferase: U0035_13500.

UDP-Galf biosynthesis, UDP-Glc => UDP-Galf (module M01004, complete in this genome):
1) UDP-glucose <=> UDP-alpha-D-galactose (R00291, EC 5.1.3.2). Catalysed by UDP-glucose 4-epimerase: galE (U0035_11925).
2) UDP-alpha-D-galactose <=> UDP-alpha-D-galactofuranose (R00505, EC 5.4.99.9). Catalysed by UDP-galactopyranose mutase: glf (U0035_22165).

UDP-MurNAc biosynthesis, Fru-6P => UDP-MurNAc (module M00995, partly present):
1) D-Fructose 6-phosphate => D-Glucosamine 6-phosphate. L-Glutamine + D-Fructose 6-phosphate <=> L-Glutamate + D-Glucosamine 6-phosphate (R00768, EC 2.6.1.16). Catalysed by glutamine---fructose-6-phosphate transaminase (isomerizing): glmS (U0035_04005).
2) D-Glucosamine 6-phosphate <=> alpha-D-Glucosamine 1-phosphate. Reaction R02060. No gene is listed for this step.
3) alpha-D-Glucosamine 1-phosphate => N-Acetyl-alpha-D-glucosamine 1-phosphate. Reaction R05332. No gene is listed for this step.
4) N-Acetyl-alpha-D-glucosamine 1-phosphate => UDP-N-acetyl-alpha-D-glucosamine. Reaction R00416. No gene is listed for this step.
5) UDP-N-acetyl-alpha-D-glucosamine => UDP-N-acetyl-3-(1-carboxyvinyl)-D-glucosamine. Phosphoenolpyruvate + UDP-N-acetyl-alpha-D-glucosamine <=> UDP-N-acetyl-3-(1-carboxyvinyl)-D-glucosamine + Orthophosphate (R00660, EC 2.5.1.7). Catalysed by UDP-N-acetylglucosamine 1-carboxyvinyltransferase: murA (U0035_13550).
6) UDP-N-acetyl-3-(1-carboxyvinyl)-D-glucosamine => UDP-N-acetylmuramate. UDP-N-acetylmuramate + NAD+ <=> UDP-N-acetyl-3-(1-carboxyvinyl)-D-glucosamine + NADH + H+ (R03191, EC 1.3.1.98). Catalysed by UDP-N-acetylmuramate dehydrogenase: murB (U0035_07605). Alternatively: UDP-N-acetylmuramate + NADP+ <=> UDP-N-acetyl-3-(1-carboxyvinyl)-D-glucosamine + NADPH + H+ (R03192, EC 1.3.1.98). Catalysed by UDP-N-acetylmuramate dehydrogenase: murB.

UDP-Glc biosynthesis, Glc => UDP-Glc (module M00549, partly present):
1) alpha-D-Glucose => alpha-D-Glucose 6-phosphate. ATP + alpha-D-Glucose <=> ADP + alpha-D-Glucose 6-phosphate (R01786, EC 2.7.1.2). Catalysed by glucokinase: U0035_21590. Alternatively: Polyphosphate + alpha-D-Glucose <=> Polyphosphate + alpha-D-Glucose 6-phosphate (R02189, EC 2.7.1.63). Catalysed by polyphosphate glucokinase: U0035_22455.
2) alpha-D-Glucose 6-phosphate <=> D-Glucose 1-phosphate. D-Glucose 1-phosphate <=> alpha-D-Glucose 6-phosphate (R00959, EC 5.4.2.2). Catalysed by phosphoglucomutase: U0035_18095.
3) D-Glucose 1-phosphate <=> UDP-glucose. Reaction R00289. No gene is listed for this step.

Further reactions:
1,6-Anhydro-N-acetyl-beta-muramate => N-Acetylmuramic acid 6-phosphate. ATP + 1,6-Anhydro-N-acetyl-beta-muramate + H2O <=> ADP + N-Acetylmuramic acid 6-phosphate (R12755, EC 2.7.1.170). Catalysed by anhydro-N-acetylmuramic acid kinase: U0035_19060.
UDP-glucose => UDP-glucuronate. UDP-glucose + H2O + 2 NAD+ <=> UDP-glucuronate + 2 NADH + 2 H+ (R00286, EC 1.1.1.22). Catalysed by UDPglucose 6-dehydrogenase: U0035_15655.
alpha-D-Galactose => alpha-D-Galactose 1-phosphate. ATP + alpha-D-Galactose <=> ADP + alpha-D-Galactose 1-phosphate (R01092, EC 2.7.1.6). Catalysed by galactokinase: U0035_20050.
D-Glucosamine 6-phosphate => D-Fructose 6-phosphate. D-Glucosamine 6-phosphate + H2O <=> D-Fructose 6-phosphate + Ammonia (R00765, EC 3.5.99.6). Catalysed by glucosamine-6-phosphate deaminase: U0035_14965, U0035_21800, nagB (U0035_22640).
UDP-N-acetyl-alpha-D-glucosamine <=> UDP-N-acetyl-D-galactosamine (R00418, EC 5.1.3.7). Catalysed by UDP-N-acetylglucosamine/UDP-N-acetyl-alpha-D-glucosaminouronate 4-epimerase: U0035_02870.
N-Acetyl-D-glucosamine 6-phosphate => D-Glucosamine 6-phosphate. N-Acetyl-D-glucosamine 6-phosphate + H2O <=> D-Glucosamine 6-phosphate + Acetate (R02059, EC 3.5.1.25). Catalysed by N-acetylglucosamine-6-phosphate deacetylase: nagA (U0035_14955), nagA (U0035_16305).
Chitobiose => N-Acetyl-D-glucosamine. Chitobiose + H2O <=> 2 N-Acetyl-D-glucosamine (R00022, EC 3.2.1.52). Catalysed by hexosaminidase: U0035_00060, U0035_17215, U0035_22645.
N-Acetylmuramic acid 6-phosphate <=> N-Acetyl-D-glucosamine 6-phosphate. (R)-Lactate + N-Acetyl-D-glucosamine 6-phosphate <=> N-Acetylmuramic acid 6-phosphate + H2O (R08555, EC 4.2.1.126). Catalysed by N-acetylmuramic acid 6-phosphate etherase: murQ (U0035_07955).
alpha-D-Glucose 6-phosphate <=> beta-D-Fructose 6-phosphate (R02740, EC 5.3.1.9). Catalysed by glucose-6-phosphate isomerase: pgi (U0035_20160).
alpha-D-Glucose 6-phosphate <=> D-Fructose 6-phosphate (R13199, EC 5.3.1.9). Catalysed by glucose-6-phosphate isomerase: pgi.
D-Glucose 1-phosphate <=> ADP-glucose. ATP + D-Glucose 1-phosphate <=> Diphosphate + ADP-glucose (R00948, EC 2.7.7.27). Catalysed by glucose-1-phosphate adenylyltransferase: U0035_21605.
1,4-beta-D-Xylan => D-Xylose. D-Xylose + 1,4-beta-D-Xylan <=> 1,4-beta-D-Xylan + H2O (R01433, EC 3.2.1.37). Catalysed by xylan 1,4-beta-xylosidase: U0035_01080, U0035_19380.
UDP-L-arabinose <=> UDP-L-arabinofuranose (R09009, EC 5.4.99.9). Catalysed by UDP-galactopyranose mutase: glf.
Arabinan => L-Arabinose. Arabinan + H2O <=> Arabinan + L-Arabinose (R01762, EC 3.2.1.55). Catalysed by alpha-L-arabinofuranosidase: U0035_19625; arabinoxylan arabinofuranohydrolase: U0035_01165, U0035_01190, U0035_01200.
D-Fructose => D-Fructose 6-phosphate. ATP + D-Fructose <=> ADP + D-Fructose 6-phosphate (R00760, EC 2.7.1.4). Catalysed by fructokinase: U0035_10445, U0035_19745.

Other genes on the map:
U0035_02330: dihydrodipicolinate synthase family protein [K01639; EC 4.1.3.3]
U0035_06440: DegT/DnrJ/EryC1/StrS family aminotransferase [K13017; EC 2.6.1.98]
U0035_02875: nucleotide sugar dehydrogenase [K02474; EC 1.1.1.136, 1.1.1.-]
U0035_06435: nucleotide sugar dehydrogenase [K02474; EC 1.1.1.136, 1.1.1.-]

Compounds on the reference map, across all species:
UDP-glucose; D-Glucose; UDP-N-acetyl-alpha-D-glucosamine; UDP-alpha-D-galactose; D-Fructose 6-phosphate; D-Fructose; GDP-mannose; D-Glucose 1-phosphate; CMP-N-acetylneuraminate; N-Acetyl-D-glucosamine; D-Mannose; UDP-glucuronate; D-Xylose; UDP-D-xylose; D-Glucuronate; UDP-N-acetyl-D-galactosamine; D-Arabinose; L-Arabinose; alpha-D-Glucose; N-Acetylneuraminate; D-Mannose 6-phosphate; GDP-L-fucose; D-Glucosamine; D-Galacturonate; D-Glucosamine 6-phosphate; N-Acetyl-D-glucosamine 6-phosphate; GDP-glucose; alpha-D-Galactose 1-phosphate; Chitin; ADP-glucose; CDP-glucose; UDP-D-galacturonate; D-Mannose 1-phosphate; N-Acetyl-D-mannosamine; alpha-D-Glucose 6-phosphate; Pectin; Chitosan; UDP-L-arabinose; GDP-D-mannuronate; alpha-D-Galactose; Ferricytochrome b5; Ferrocytochrome b5; L-Fucose; UDP-N-acetylmuramate; N-Acetyl-D-galactosamine; UDP-N-acetyl-D-mannosamine; CDP-4-dehydro-6-deoxy-D-glucose; GDP-4-dehydro-6-deoxy-D-mannose; UDP-apiose; Chitobiose; CDP-abequose; UDP-L-rhamnose; GDP-L-galactose; 1,4-beta-D-Xylan; Arabinan; N-Acetylmuramate; GDP-6-deoxy-D-talose; L-Fucose 1-phosphate; GDP-6-deoxy-D-mannose; N-Glycoloyl-neuraminate; CDP-3,6-dideoxy-D-glucose; CDP-3,6-dideoxy-D-mannose; CMP-N-glycoloylneuraminate; UDP-alpha-D-galactofuranose; beta-L-Arabinose 1-phosphate; 1-Phospho-alpha-D-galacturonate; UDP-4-dehydro-6-deoxy-D-glucose; N-Acetyl-D-mannosamine 6-phosphate; CDP-4-dehydro-3,6-dideoxy-D-glucose; N-Acetyl-alpha-D-glucosamine 1-phosphate; UDP-N-acetyl-2-amino-2-deoxy-D-glucuronate; UDP-2-acetamido-4-dehydro-2,6-dideoxyglucose; UDP-2-acetamido-4-amino-2,4,6-trideoxy-alpha-D-glucose; UDP-N-acetyl-3-(1-carboxyvinyl)-D-glucosamine; D-Glucuronate 1-phosphate; D-Glucosaminide; alpha-D-Glucosamine 1-phosphate; UDP-N-acetyl-D-mannosaminouronate; N-Acetylneuraminate 9-phosphate; D-Galactosamine 6-phosphate; UDP-6-sulfoquinovose; UDP-N-acetyl-D-galactosaminuronic acid; GDP-L-gulose; UDP-L-Ara4N; UDP-L-Ara4FN; UDP-L-Ara4O; Undecaprenyl phosphate alpha-L-Ara4FN; Undecaprenyl phosphate alpha-L-Ara4N; alpha-D-Arabinopyranose 1-phosphate; N-Acetylmuramic acid 6-phosphate; GDP-D-arabinopyranose; CDP-4-dehydro-3,6-dideoxy-D-glucose epimer; CDP-ascarylose; UDP-4-keto-rhamnose; N-Acetyl-alpha-D-galactosamine 1-phosphate; UDP-L-arabinofuranose; UDP-2,3-diacetamido-2,3-dideoxy-alpha-D-glucuronate; UDP-2,3-diacetamido-2,3-dideoxy-alpha-D-mannuronate; 1,6-Anhydro-N-acetyl-beta-muramate; UDP-2-acetamido-2,6-dideoxy-beta-L-arabino-hexos-4-ulose; UDP-4-amino-4,6-dideoxy-N-acetyl-beta-L-altrosamine; UDP-2,4-bis(acetamido)-2,4,6-trideoxy-beta-L-altropyranose; 2,4-Bis(acetamido)-2,4,6-trideoxy-beta-L-altropyranose; Pseudaminic acid; CMP-pseudaminic acid; UDP-N,N'-diacetylbacillosamine; UDP-2-acetamido-3-amino-2,3-dideoxy-alpha-D-glucuronate; UDP-2-acetamido-2-deoxy-alpha-D-ribo-hex-3-uluronate; N,N'-Diacetyllegionaminate; CMP-N,N'-diacetyllegionaminate; 2,4-Diacetamido-2,4,6-trideoxy-D-mannopyranose; GDP-4-amino-4,6-dideoxy-alpha-D-mannose; GDP-4-acetamido-4,6-dideoxy-alpha-D-mannose; 3-Deoxy-D-glycero-D-galacto-non-2-ulopyranosonate; N-Acetylmuramic acid alpha-1-phosphate; 3-Deoxy-D-glycero-D-galacto-non-2-ulopyranosonate 9-phosphate; CMP-3-deoxy-D-glycero-D-galacto-non-2-ulopyranosonate; alpha-D-Galactosamine 1-phosphate

Modules complete in this genome:
UDP-Galf biosynthesis, UDP-Glc => UDP-Galf (M01004)
GDP-Man biosynthesis, Fru-6P => GDP-Man (M01000)

Related pathways:
Glycolysis / Gluconeogenesis; Pentose and glucuronate interconversions; Fructose and mannose metabolism; Galactose metabolism; Ascorbate and aldarate metabolism; Starch and sucrose metabolism; Polyketide sugar unit biosynthesis; Acarbose and validamycin biosynthesis; Lipopolysaccharide biosynthesis; Peptidoglycan biosynthesis
